Organism: Mus musculus
Source: TargetScanHuman 8.0
Method: default predictions from seed matches in 3' UTRs; a lower score predicts stronger repression; sites lie in this species' sequence aligned to the human 3' UTR, and genes are matched by the human symbol

Cumulative weighted context++ score -0.4 or lower (88):
Tsen54, Syt3, Rspo2, Ube2n, Shisa7, Dram2, Zranb2, Mob1b, Ccng2, C14orf166, Fermt2, Wnt3, Atp1b1, ZNF292, Cacna1e, Setbp1, Tcf7l2, Hmbox1, Lzts1, Bbx, Grik3, Cttnbp2, Coxfa4, Kcnab3, Trpc6,
Sec62, Med13, Grin2b, Ebf1, Cplx1, Fgf11, Entpd7, C7orf31, Cplx2, Skor1, C6orf120, Aifm1, Mapre2, Ppp1cc, Abce1, Esrra, Kcnn3, Elovl2, Peli2, Ntng1, Zfp322a, Smim13, KIAA0087, Nr3c2, Arl9,
Garin1b, Kdm1b, Chmp4b, Dyrk1b, Foxn3, DKFZP779J2370, Nampt, Adcyap1, Rap2a, Kcnb1, Zfp385b, Clvs2, Syt2, Ergic2, Gulp1, Kcnd1, Rgl1, Arhgef2, Ssr2, Elk3, Kcnk12, Ccsap, ZNF225, Topors, Ermp1,
Gk5, Pcdh9, Zfp654, Man1a, Fcho2, Zbtb35, Klf16, Camk1g, Ado, Ubox5, Nefm, Pdp1, Slc24a2

Score from -0.4 to -0.2 (266):
Actr3b, Acvr1b, Adcyap1r1, Adra2a, Aebp2, Afap1l1, Ahcyl1, Angptl2, Ankrd55, Ano4, Apmap, Arcn1, Arel1, Arhgap19, Arhgap6, Arhgef4, Arhgef6, Atad1, Atp2b2, Atp2b4, Atp6v1c2, Atxn7l1, B4galnt1, B4galt5, Bace1,
Bach1, Bmper, Bmpr1a, Btbd10, Btbd2, Bzw2, C16orf52, C1orf198, C20orf27, C2cd2, C6orf106, C7orf41, Cadm3, Cadm4, Caln1, Casz1, Cenpb, Cep164, Chd1, Chst11, Chsy1, Clasp1, Cnih1, Cntnap1, Cog5,
Cramp1, Csmd1, Csnk1a1, CTC-432M15.3, Ctdsp2, Cxcl12, Dcp2, Dcun1d4, Dgkh, Dip2c, Diras2, Dlgap2, Dpf1, Dtna, Edem3, Efnb2, Eif5a2, Elovl6, Entpd1, Entpd4, Evi5, Extl2, Eya1, Fbxo28, Fkbp1a,
Foxo1, Frmpd4, Fut9, Gabrb2, Gata3, Ggnbp2, Gpc1, Gpr3, Grid2, Grk5, Hcn2, Hif1a, Hif1an, Hipk3, Hmgxb3, Hnrnpa1, Hoxa10, Il6st, Impa1, Inhba, Ints2, Jak2, Jakmip2, Jdp2, Kat6b,
Kcnj6, Kcnq3, Kcns3, Kdm7a, Kif3b, Klf13, Klf3, Klf4, Klhdc10, Klhl15, Kmt5c, Kpna3, Kpna4, Lats2, Ldb2, Lmbrd2, Lonrf1, Man2a1, Mapk10, Mapkbp1, Mb21d2, Mbnl1, Mef2a, Mef2c, Mmp11,
Mmp16, Mras, Msrb3, Mtmr12, Mtus1, Myef2, Myo1c, Myo9a, Myocd, Mypop, Nags, Nbea, Nck1, Ncoa2, Ndfip2, Ndrg4, Net1, Npat, Nptx1, Nucks1, Nudt4, Pak5, Pakap, Paox, Parn,
Pcp4l1, Pcyt1b, Pde7b, Pde8b, Peli1, Pggt1b, Phldb2, Phospho1, Pik3r2, Pim2, Pitpnc1, Plcg1, Pou2f3, Ppargc1b, Ppp1r12c, Ppp2r5c, Ppp6r3, Prelid2, Prima1, Psip1, Ptbp2, Ptk2, Rab1b, Rab39b, Ralbp1,
Ralgps2, Rap1gds1, Rapgef6, Rarb, Raver2, Rbak, Rims1, Rnf138, Rnf152, Rnf26, Rnf43, Robo1, Rock2, Rorb, RP11-1055B8.7, Rps6kb1, Scn2b, Sdcbp, Sec14l1, Sema3a, Sertad2, Setd7, Sgms1, SIAH1, Sim2,
Sirt1, Slc30a4, Slc35a1, Slc39a13, Slc46a1, Slc4a8, Slc5a7, Slc6a5, Slc9a9, Slco5a1, Snta1, Sntb2, Snx12, Snx18, Sp3, Sp9, Spock1, Ssr1, St8sia3, Stim2, Stk38l, Syngap1, Syt1, Taf4, Tbc1d4,
Tbk1, Tbx4, Ten1, Tet2, Tet3, Tex30, Tfap2a, Tgfbr2, Thrb, Tmem107, Tnfsf4, Tnpo1, Tor2a, Trappc8, Trpc1, Trpv3, Ttc14, Ubfd1, Usp13, Usp42, Vldlr, Vps37c, Wac, Wapl, Washc4,
Wdr45b, Wscd2, Ybx2, Ywhag, Zbtb34, Zbtb44, Zbtb46, Zcchc14, Zdhhc23, Zdhhc6, Zfp143, Zfp385a, Zkscan1, ZNF275, ZNF831, Zswim4

Score weaker than -0.2, or not scored (315):
Gramd4, Pde7a, Dcun1d3, Klhl28, Cep170, Slf2, Mfhas1, Msl2, Tnpo2, KIAA1244, Slc44a1, Pank3, Ccser2, Psd3, ZNF236, Ccdc171, Ipcef1, Rnf217, Jade1, Anxa7, Fancf, Phlpp2, Gucy1a2, Mbd6, Rybp,
Myt1l, Pip4k2c, Dcp1a, Kctd10, Rps14, Pogk, Ptprd, Pld1, Lrrn1, Sesn3, Camk2d, Lpgat1, Gdap1l1, Eloa, Josd1, Zfp217, Tmem168, Kctd1, Fzd1, Uri1, Cpd, Csnk1g1, Syncrip, Limk2, Fbxl16,
Rara, Dlg2, Abi2, Wdr5b, Prlr, Gabrb1, Cux2, Col5a1, Rock1, Asap1, Tmem9, Epha7, Rsbn1l, Nos1ap, Ankrd52, Calml4, Slc8a1, Asph, Scn2a, Exoc5, Akt3, Foxn2, Erp44, Prdm16, Trim23,
Glyctk, Nsg1, Sp8, Faxc, Klf8, Sema6d, Arih1, Pgam1, Qki, Dag1, ZNF362, Arhgap32, Tgfbr1, Ccnd2, Sri, Nckipsd, Srsf10, Zbed4, Nfxl1, Slc49a4, Atxn1, Slc12a6, Clcn3, Tsr2, Sp1,
Arc, Onecut2, Pcyt1a, Rims2, Etv3, Prrc2c, Rnf144a, Vamp2, Rbx1, Tmed5, Zkscan14, Lrrfip1, Hcn1, Oxr1, Gsk3b, Ranbp10, Cox20, Gatc, Las1l, Erc2, Neurl1a, Gmfb, Sap18, Vps4a, Pias4,
Rcor1, C2orf68, Slc16a6, Gga1, Rab5b, Ythdf3, Lmtk2, Cacna1d, Elk4, Smarce1, Bcl9l, Brwd1, Vcan, Dnajc16, Patl1, Cdyl2, Traf4, Smad5, Bsn, Kcna6, Cacng2, Spata2, AL021546.6, Hs6st1, Hoxd9,
Cblb, Iqsec2, Pdcl, Ndufb9, Ddi2, Zc3hav1l, Atp8a1, Rab3gap2, KIAA1324L, Col4a3, Strbp, Cdc73, Adarb2, Smc1a, Fndc5, Plcb1, Shisa6, Fancd2, Maneal, Usp31, Frk, Aplf, Gpm6b, Ddx3x, Bmpr2,
Mtmr2, Tlk1, Tbc1d30, Prkd3, KIAA1045, Lancl3, Trpm7, Snrk, Tefm, Erbb4, Cic, Tspan31, Txnip, Plcl2, Kcnj3, Ebag9, Btaf1, Irs2, Idh3g, Kctd12, Dusp5, Arfgef2, Bend3, Megf11, Hoxb2,
Ghsr, Atg14, Slitrk6, Gabrg1, Slc6a8, Mtss1, Ikzf5, Kcnc3, Lmx1b, Med1, Scrt1, St6gal2, Stat6, Prune2, Rsf1, Pde4a, Gpr158, Slc44a5, Stk35, Sdk1, Map4, Trp53inp1, Capn15, Alpk1, Znrf3,
Slc6a4, Desi1, Nfat5, Gas7, Frmd4a, Adnp, Chek1, Dnajc10, Fam81a, Bcl2l2, Zfp704, Agps, Zfp652, Hic2, Gclm, Lmln, Thra, Nup153, Ncoa1, Rbfox2, Tln1, Srsf3, Igf2bp1, Neto2, Ext1,
Dusp8, Cd47, Zranb1, Lrp11, Psen1, Rora, Pcnx2, Ildr2, Osbpl8, Igsf10, Fam171b, Clic4, Ago3, Atxn1l, Rasal2, Vgll4, Ube2d3, Negr1, Kdm5b, Socs4, Relch, Hnrnpu, Rps6ka5, Ski, Dhodh,
Mtdh, Arhgef7, Rrbp1, Csf1, Sorl1, RP11-315D16.2, Cmc1, Zdhhc18, Usp35, Ago1, Atp2b3, Tlcd5, Tiam1, Tsc22d2, Arhgap11a, Ormdl2, Arnt, Hnrnpa3, Unc13a, Bzw1, Mier2, Fto, Ptprf, Spred1, Ext2,
Nherf2, D630045J12Rik, Tex2, Sptbn4, Fam229b, ZNF862, Ank3, Megf9, Ric1, Ccdc50, Prpf40a, Ankrd40, Dcx, Sv2b, Nectin1

microRNA family: miR-135-5p (seed AUGGCUU)
Members: mmu-miR-135a-5p UAUGGCUUUUUAUUCCUAUGUGA; mmu-miR-135b-5p UAUGGCUUUUCAUUCCUAUGUGA
